Riboflavin biosynthesis in Pseudochrobactrum saccharolyticum

Class: Cofactor biosynthesis. Proteins placed by automatic annotation (unreviewed entries).

Sub-pathway: 2-hydroxy-3-oxobutyl phosphate from D-ribulose 5-phosphate
Step 1 of 1: 3,4-dihydroxy-2-butanone-4-phosphate synthase (EC 4.1.99.12). Genes: ribB (HNQ68_000157, A0A7W8AG60)
  D-ribulose 5-phosphate = (2S)-2-hydroxy-3-oxobutyl phosphate + formate + H(+) [RHEA:18457]

Sub-pathway: 5-amino-6-(D-ribitylamino)uracil from GTP
Step 2 of 4: diaminohydroxyphosphoribosylaminopyrimidine deaminase (EC 3.5.4.26); 5-amino-6-(5-phosphoribosylamino)uracil reductase (EC 1.1.1.193). Genes: HNQ68_003329 (A0A7W8ALY5)
  2,5-diamino-6-hydroxy-4-(5-phosphoribosylamino)-pyrimidine + H2O + H(+) = 5-amino-6-(5-phospho-D-ribosylamino)uracil + NH4(+) [RHEA:21868]
  5-amino-6-(5-phospho-D-ribitylamino)uracil + NADP(+) = 5-amino-6-(5-phospho-D-ribosylamino)uracil + NADPH + H(+) [RHEA:17845]

Sub-pathway: riboflavin from 2-hydroxy-3-oxobutyl phosphate and 5-amino-6-(D-ribitylamino)uracil
Step 1 of 2: 6,7-dimethyl-8-ribityllumazine synthase (EC 2.5.1.78). Genes: ribH (HNQ68_003332, A0A7W8AN14), ribH (HNQ68_000214, A0A7W8ENX8)
  (2S)-2-hydroxy-3-oxobutyl phosphate + 5-amino-6-(D-ribitylamino)uracil = 6,7-dimethyl-8-(1-D-ribityl)lumazine + phosphate + 2 H2O + H(+) [RHEA:26152]
